MapMan bin: RNA processing > mRNA silencing > miRNA pathway
Species: Oryza sativa Kitaake
Database: MapMan bin assignment (PLAZA 5.0)
Identifier: 16.9.2
Parent bin: RNA processing > mRNA silencing
Child terms with annotated genes: RNA processing > mRNA silencing > miRNA pathway > DCL1-HYL1 miRNA biogenesis complex (8); RNA processing > mRNA silencing > miRNA pathway > pri-miRNA-DCL1 association factor (DAWDLE) (2); RNA processing > mRNA silencing > miRNA pathway > pri-miRNA recruitment factor (STV1) (3); RNA processing > mRNA silencing > miRNA pathway > HYL1-interacting scaffold factor (CARP9) (1); RNA processing > mRNA silencing > miRNA pathway > miRNA nuclear export factor (HASTY) (1); RNA processing > mRNA silencing > miRNA pathway > miRNA nuclease (SDN1) (1); RNA processing > mRNA silencing > miRNA pathway > miRNA recruiting factor (AGO1/AGO10) (5); RNA processing > mRNA silencing > miRNA pathway > AGO1-regulatory protein (SQN) (2); RNA processing > mRNA silencing > miRNA pathway > miRNA uridylation and cytidylation (4)

RNA processing > mRNA silencing > miRNA pathway > DCL1-HYL1 miRNA biogenesis complex (8):
- OsKitaake02g039800
- OsKitaake03g019000
- OsKitaake05g108200
- OsKitaake06g160700
- OsKitaake06g268500
- OsKitaake08g213100
- OsKitaake11g003700
- OsKitaake12g007600

RNA processing > mRNA silencing > miRNA pathway > pri-miRNA-DCL1 association factor (DAWDLE) (2):
OsKitaake05g247800, OsKitaake05g248400

RNA processing > mRNA silencing > miRNA pathway > pri-miRNA recruitment factor (STV1) (3):
OsKitaake01g376300 OsKitaake05g212900 OsKitaake07g077500

RNA processing > mRNA silencing > miRNA pathway > HYL1-interacting scaffold factor (CARP9) (1):
- OsKitaake03g067800

RNA processing > mRNA silencing > miRNA pathway > miRNA nuclear export factor (HASTY) (1):
OsKitaake01g143800

RNA processing > mRNA silencing > miRNA pathway > miRNA nuclease (SDN1) (1):
OsKitaake04g288100

RNA processing > mRNA silencing > miRNA pathway > miRNA recruiting factor (AGO1/AGO10) (5):
- OsKitaake02g396600
- OsKitaake02g283000
- OsKitaake06g203700
- OsKitaake06g292000
- OsKitaake04g228300

RNA processing > mRNA silencing > miRNA pathway > AGO1-regulatory protein (SQN) (2):
- OsKitaake02g342000
- OsKitaake06g080500

RNA processing > mRNA silencing > miRNA pathway > miRNA uridylation and cytidylation (4):
- OsKitaake02g017800
- OsKitaake10g044200
- OsKitaake01g398150
- OsKitaake01g398000
